# Carbohydrate metabolism > starch metabolism > degradation > maltose metabolism > cytosolic glucanotransferase (DPE2)

Organism: Solanum lycopersicum
Source: MapMan bin assignment (MapMan store resource 539)

Genes assigned to this bin (1):
- LOC101253841 (4-alpha-glucanotransferase DPE2)

Identifier: 3.2.3.5.1
Parent bin: Carbohydrate metabolism > starch metabolism > degradation > maltose metabolism
